Phenylalanine metabolism - Serinicoccus hydrothermalis
KEGG pathway serj00360
Organism: Serinicoccus hydrothermalis (Prokaryotes > Bacteria > Actinomycetota > Serinicoccus)
Projected from a reference pathway through KEGG orthologs, so not all of it need apply to this organism.
Class: Metabolism > Amino acid metabolism

Phenylacetate degradation, phenylaxetate => acetyl-CoA/succinyl-CoA (module M00878, partly present)
Step 1: Phenylacetic acid => Phenylacetyl-CoA. ATP + Phenylacetic acid + CoA <=> AMP + Diphosphate + Phenylacetyl-CoA (R02539, EC 6.2.1.30). Catalysed by phenylacetate-CoA ligase: SGUI_1632.
Step 2: Phenylacetyl-CoA => 2-(1,2-Epoxy-1,2-dihydrophenyl)acetyl-CoA. Phenylacetyl-CoA + Oxygen + NADPH + H+ <=> 2-(1,2-Epoxy-1,2-dihydrophenyl)acetyl-CoA + H2O + NADP+ (R09838, EC 1.14.13.149). Catalysed by ring-1,2-phenylacetyl-CoA epoxidase subunit PaaA: SGUI_1067; ring-1,2-phenylacetyl-CoA epoxidase subunit PaaB: SGUI_1066; ring-1,2-phenylacetyl-CoA epoxidase subunit PaaC: SGUI_1065; ring-1,2-phenylacetyl-CoA epoxidase subunit PaaD: SGUI_1064; ring-1,2-phenylacetyl-CoA epoxidase subunit PaaE: SGUI_1063.
Step 3: 2-(1,2-Epoxy-1,2-dihydrophenyl)acetyl-CoA <=> 2-Oxepin-2(3H)-ylideneacetyl-CoA (R09837, EC 5.3.3.18). Catalysed by 2-(1,2-epoxy-1,2-dihydrophenyl)acetyl-CoA isomerase: SGUI_3000.
Step 4: 2-Oxepin-2(3H)-ylideneacetyl-CoA => 3-Oxo-5,6-dehydrosuberyl-CoA semialdehyde. Reaction R09836. No gene is listed for this step.
Step 5: 3-Oxo-5,6-dehydrosuberyl-CoA semialdehyde => 3-Oxo-5,6-dehydrosuberyl-CoA. Reaction R09820. No gene is listed for this step.
Step 6: 3-Oxo-5,6-dehydrosuberyl-CoA => 5-Carboxy-2-pentenoyl-CoA. 3-Oxo-5,6-dehydrosuberyl-CoA + CoA <=> 5-Carboxy-2-pentenoyl-CoA + Acetyl-CoA (R09839, EC 2.3.1.223). Catalysed by 2-(1,2-epoxy-1,2-dihydrophenyl)acetyl-CoA isomerase: SGUI_3000.
Step 7: 5-Carboxy-2-pentenoyl-CoA => (3S)-3-Hydroxyadipyl-CoA. 5-Carboxy-2-pentenoyl-CoA + H2O <=> (3S)-3-Hydroxyadipyl-CoA (R06942, EC 4.2.1.17). Catalysed by enoyl-CoA hydratase: SGUI_1218.
Step 8: (3S)-3-Hydroxyadipyl-CoA => 3-Oxoadipyl-CoA. (3S)-3-Hydroxyadipyl-CoA + NAD+ <=> 3-Oxoadipyl-CoA + NADH + H+ (R06941, EC 1.1.1.157). Catalysed by 3-hydroxybutyryl-CoA dehydrogenase: SGUI_1238, SGUI_1629.
Step 9: 3-Oxoadipyl-CoA => Succinyl-CoA. Reaction R00829. No gene is listed for this step.

Further reactions
- trans-Cinnamate => cis-3-(3-Carboxyethenyl)-3,5-cyclohexadiene-1,2-diol. trans-Cinnamate + Oxygen + NADH + H+ <=> cis-3-(3-Carboxyethenyl)-3,5-cyclohexadiene-1,2-diol + NAD+ (R06783, EC 1.14.12.19). Catalysed by 3-phenylpropionate/trans-cinnamate dioxygenase ferredoxin component: SGUI_0265.
- Phenylpropanoate => cis-3-(Carboxy-ethyl)-3,5-cyclo-hexadiene-1,2-diol. Phenylpropanoate + Oxygen + NADH + H+ <=> cis-3-(Carboxy-ethyl)-3,5-cyclo-hexadiene-1,2-diol + NAD+ (R06782, EC 1.14.12.19). Catalysed by 3-phenylpropionate/trans-cinnamate dioxygenase ferredoxin component: SGUI_0265.
- Phenylacetyl-CoA => Phenylacetic acid. Phenylacetyl-CoA + H2O <=> Phenylacetic acid + CoA (R09840, EC 3.1.2.-). Catalysed by acyl-CoA thioesterase: SGUI_1630.
- Phenylpyruvate <=> L-Phenylalanine. L-Phenylalanine + 2-Oxoglutarate <=> Phenylpyruvate + L-Glutamate (R00694, EC 2.6.1.1, 2.6.1.9). Catalysed by aspartate aminotransferase: SGUI_2496, SGUI_2882; histidinol-phosphate aminotransferase: SGUI_0430, SGUI_2145, SGUI_2450.
- 2-Phenylacetamide => Phenylacetic acid. 2-Phenylacetamide + H2O <=> Phenylacetic acid + Ammonia (R02540, EC 3.5.1.4). Catalysed by amidase: SGUI_1087.
